Organism: Alcaligenes pakistanensis. Proteins placed by automatic annotation (unreviewed entries).

Sub-pathway: L-glutamate 5-semialdehyde from L-glutamate
Step 1 of 2: glutamate 5-kinase (EC 2.7.2.11). Genes: proB (GCM10010096_20480, A0A8H9IHU7)
  L-glutamate + ATP = L-glutamyl 5-phosphate + ADP [RHEA:14877]
Step 2 of 2: glutamate-5-semialdehyde dehydrogenase (EC 1.2.1.41). Genes: proA (GCM10010096_06660, A0A8H9IFJ2)
  L-glutamate 5-semialdehyde + phosphate + NADP(+) = L-glutamyl 5-phosphate + NADPH + H(+) [RHEA:19541]

Sub-pathway: L-proline from L-glutamate 5-semialdehyde
Step 1 of 1: pyrroline-5-carboxylate reductase (EC 1.5.1.2). Genes: proC (GCM10010096_00910, A0A8H9M3I7)
  L-proline + NAD(+) = (S)-1-pyrroline-5-carboxylate + NADH + 2 H(+) [RHEA:14105]
  L-proline + NADP(+) = (S)-1-pyrroline-5-carboxylate + NADPH + 2 H(+) [RHEA:14109]

Pathway: L-proline biosynthesis (amino-acid biosynthesis) in Alcaligenes pakistanensis.
